Organism: Hafnia alvei ATCC 51873
Category: Metabolic
Propagated by homology from PW002068

Summary
Putrescine is an organic chemical produced when amino acids are broken down in organsisms, both living and dead. It can be used as a carbon and nitrogen source in E. coli, and is broken down into gamma-aminobutyric acid (GABA). In this pathway, GABA from putrescine degradation reacts with oxoglutaric acid in a reversible reaction catalyzed by 4-aminobutyrate aminotransferase. This reaction forms succinic acid semialdehyde, as well as L-glutamic acid as a byproduct. Succinic acid semialdehyde is then converted to succinic acid in a reaction catalyzed by succinate-semialdehyde dehydrogenase, using NAD as a cofactor. Succinic acid can then be used by the bacteria in the TCA cycle.

Compounds and other labels in the diagram
Hydrogen Ion; L-Glutamic acid; NAD; NADH; Oxoglutaric acid; Putrescine; Succinic acid; Succinic acid semialdehyde; Water; γ-Aminobutyric acid

Pathway: 4-Aminobutanoate Degradation I (PW366734)